Ribosome - Mesoflavibacter sp. HG96
KEGG pathway mesq03010
Organism: Mesoflavibacter sp. HG96 (Prokaryotes > Bacteria > Bacteroidota > Mesoflavibacter)
The steps and any description are KEGG's general ones. This genome's genes are matched to them by orthology.
Only part of this genome's gene assignments is listed here.
Class: Genetic Information Processing > Translation

[Genes]
* C7H62_0267: large subunit ribosomal protein L1 [K02863]
* C7H62_0266: large subunit ribosomal protein L10 [K02864]
* C7H62_0268: large subunit ribosomal protein L11 [K02867]
* C7H62_1685: large subunit ribosomal protein L14 [K02874]
* C7H62_1694: large subunit ribosomal protein L15 [K02876]
* C7H62_1682: large subunit ribosomal protein L16 [K02878]
* C7H62_1702: large subunit ribosomal protein L17 [K02879]
* C7H62_1691: large subunit ribosomal protein L18 [K02881]
* C7H62_2028: large subunit ribosomal protein L20 [K02887]
* C7H62_0849: large subunit ribosomal protein L21 [K02888]
* C7H62_1680: large subunit ribosomal protein L22 [K02890]
* C7H62_1677: large subunit ribosomal protein L23 [K02892]
* C7H62_1686: large subunit ribosomal protein L24 [K02895]
* C7H62_1347: large subunit ribosomal protein L25 [K02897]
* C7H62_0848: large subunit ribosomal protein L27 [K02899]
* C7H62_1897: large subunit ribosomal protein L28 [K02902]
* C7H62_1683: large subunit ribosomal protein L29 [K02904]
* C7H62_1675: large subunit ribosomal protein L3 [K02906]
* C7H62_1693: large subunit ribosomal protein L30 [K02907]
* C7H62_0110: large subunit ribosomal protein L31 [K02909]
* C7H62_1134: large subunit ribosomal protein L32 [K02911]
* C7H62_1898: large subunit ribosomal protein L33 [K02913]
* C7H62_0095: large subunit ribosomal protein L34 [K02914]
* C7H62_2029: large subunit ribosomal protein L35 [K02916]
* C7H62_1697: large subunit ribosomal protein L36 [K02919]
* C7H62_1676: large subunit ribosomal protein L4 [K02926]
* C7H62_1687: large subunit ribosomal protein L5 [K02931]
* C7H62_0265: large subunit ribosomal protein L7/L12 [K02935]
* C7H62_0051: large subunit ribosomal protein L9 [K02939]
* C7H62_2307: small subunit ribosomal protein S1 [K02945]
* C7H62_1699: small subunit ribosomal protein S11 [K02948]
* C7H62_1671: small subunit ribosomal protein S12 [K02950]
* C7H62_1698: small subunit ribosomal protein S13 [K02952]
* C7H62_1688: small subunit ribosomal protein S14 [K02954]
* C7H62_0649: small subunit ribosomal protein S15 [K02956]
* C7H62_0788: small subunit ribosomal protein S16 [K02959]
* C7H62_1684: small subunit ribosomal protein S17 [K02961]
* C7H62_0052: small subunit ribosomal protein S18 [K02963]
* C7H62_1679: small subunit ribosomal protein S19 [K02965]
* C7H62_1408: small subunit ribosomal protein S2 [K02967]
* C7H62_1488: SSU ribosomal protein S21p [K02970]
* C7H62_1681: small subunit ribosomal protein S3 [K02982]
* C7H62_1700: small subunit ribosomal protein S4 [K02986]
* C7H62_1692: small subunit ribosomal protein S5 [K02988]
* C7H62_0053: small subunit ribosomal protein S6 [K02990]
* C7H62_1672: small subunit ribosomal protein S7 [K02992]
* C7H62_1689: small subunit ribosomal protein S8 [K02994]
* C7H62_1409: small subunit ribosomal protein S9 [K02996]
* C7H62_0337: 30S ribosomal protein S31/Thx [K19033]
